Pathway: Phosphotransferase system (PTS) - Actinosynnema pretiosum
KEGG pathway apre02060
Organism: Actinosynnema pretiosum (Prokaryotes > Bacteria > Actinomycetota > Actinosynnema)
The steps and any description are KEGG's general ones. This genome's genes are matched to them by orthology.
Class: Environmental Information Processing > Membrane transport

## Interactions and regulation (reference wiring, genes placed by orthology)
* Key: -> activation, -| inhibition, => induced expression, =| repressed expression, --- binding, -+- dissociation, ..> indirect effect, -/- lost interaction, ... state change.
* ptsP -> CNX65_26190 [ptsH] (phosphorylation)
* CNX65_26190 [ptsH] -> CNX65_26170 [crr]; CNX65_26185 [nagE] (phosphorylation)
* CNX65_26170 [crr] is linked to D-Glucose 6-phosphate (relation type not given)
* CNX65_26185 [nagE] is linked to N-Acetyl-D-glucosamine 6-phosphate (relation type not given)
* CNX65_26170 [crr] is linked to Maltose 6'-phosphate/D-Glucose 6-phosphate (relation type not given)
* CNX65_26170 [crr] is linked to Arbutin 6-phosphate/Salicin 6-phosphate/6-Phospho-beta-D-glucosyl-(1,4)-D-glucose (relation type not given)
* CNX65_26170 [crr] is linked to N-Acetylmuramic acid 6-phosphate (relation type not given)
* CNX65_26170 [crr] is linked to alpha,alpha'-Trehalose 6-phosphate (relation type not given)
* CNX65_26190 [ptsH] -> CNX65_05350 [fruA]/CNX65_05345 [fruB] (phosphorylation)
* D-Glucose is linked to CNX65_26170 [crr] (relation type not given)
* CNX65_05340 [fruK]/CNX65_24380 [fruK] is linked to beta-D-Fructose 1,6-bisphosphate (relation type not given)
* N-Acetyl-D-glucosamine is linked to CNX65_26185 [nagE] (relation type not given)
* Maltose/D-Glucose is linked to CNX65_26170 [crr] (relation type not given)
* Arbutin/Salicin/Cellobiose is linked to CNX65_26170 [crr] (relation type not given)
* alpha,alpha-Trehalose is linked to CNX65_26170 [crr] (relation type not given)
* N-Acetylmuramate is linked to CNX65_26170 [crr] (relation type not given)

## Genes
* ptsP (CNX65_34920): phosphoenolpyruvate--protein phosphotransferase [K08483; EC 2.7.3.9]
* CNX65_26190: HPr family phosphocarrier protein [K02784]
* CNX65_26170: PTS glucose transporter subunit IIA [K02777; EC 2.7.1.-]
* CNX65_26185: PTS N-acetylglucosamine transporter subunit IIBC [K02804; EC 2.7.1.193]
* CNX65_05350: PTS fructose transporter subunit IIBC [K02770; EC 2.7.1.202]
* CNX65_05345: PTS fructose transporter subunit IIA [K02768; EC 2.7.1.202]
* CNX65_05340: 1-phosphofructokinase [K00882; EC 2.7.1.56]
* CNX65_24380: phosphofructokinase [K00882; EC 2.7.1.56]
